One subsystem of AGORA2 Escherichia coli ERR2221401, a genome-scale metabolic model of Escherichia coli ERR2221401, version 2.01: 7 reactions and 9 genes.

1. Sulfate adenyltransferase, EC 2.7.7.4
   ATP + GTP + Water + sulfate => 5-adenylyl sulfate(2-) + GDP + hydrogenphosphate + Diphosphate  (cytosol)
   Genes: ERR2221401.contigs.RAST.CDS.1088 and ERR2221401.contigs.RAST.CDS.1087

2. sulfite reductase (NADPH2), EC 1.8.2.2
   3 Water + Hydrogen sulfide + 3 Nicotinamide adenine dinucleotide phosphate <=> 5 proton + 3 Nicotinamide adenine dinucleotide phosphate - reduced + Sulfite  (cytosol)
   Genes: ERR2221401.contigs.RAST.CDS.1103 and ERR2221401.contigs.RAST.CDS.1104

3. Thiosulfate Sulfurtransferase, EC 2.8.1.1
   hydrogen cyanide + thiosulfate(2-) <=> proton + Sulfite + thiocyanate  (cytosol)
   Genes: ERR2221401.contigs.RAST.CDS.1514

4. Taurine dioxygenase, EC 1.14.11.17
   2-Oxoglutarate + O2 + Taurine => Aminoacetaldehyde + Carbon dioxide + proton + Sulfite + Succinate  (cytosol)
   Genes: ERR2221401.contigs.RAST.CDS.2267

5. FMN-dependent monooxygenase taurine
   Reduced FMN + O2 + Taurine => Aminoacetaldehyde + FMN + Water + proton + Sulfite  (cytosol)
   Genes: ERR2221401.contigs.RAST.CDS.3053

6. AMP,sulfite:thioredoxin-disulfide oxidoreductase(adenosine-5-phosphosulfate-forming), EC 1.8.4.10
   Water + Phosphoadenosine phosphosulfate + Reduced thioredoxin => AMP + 2 proton + hydrogenphosphate + Sulfite + Oxidized thioredoxin  (cytosol)
   Genes: unknown gene and ERR2221401.contigs.RAST.CDS.1102

7. Thioredoxin reductase (EC 1.8.1.9)
   proton + Nicotinamide adenine dinucleotide phosphate - reduced + Oxidized thioredoxin <=> Nicotinamide adenine dinucleotide phosphate + Reduced thioredoxin  (cytosol)
   Genes: ERR2221401.contigs.RAST.CDS.3102

Subsystem: Sulfur metabolism